Organism: Oryza sativa Japonica Group
Source: MapMan bin assignment (MapMan store resource 541)

Genes assigned to this bin (1):
- LOC4335450 (NADH dehydrogenase [ubiquinone] 1 alpha subcomplex subunit 2)

MapMan bin: Cellular respiration > oxidative phosphorylation > NADH dehydrogenase complex > non-core modules > alpha subcomplex > component NDUFA2/B8
Identifier: 2.4.1.4.1.2
Parent bin: Cellular respiration > oxidative phosphorylation > NADH dehydrogenase complex > non-core modules > alpha subcomplex
